Gut microbiome atlas model msp_2000: Citrate cycle (TCA cycle)
Organism: unclassified Phascolarctobacterium (metagenomic species pangenome msp_2000)
4 reactions.
The model file names no subsystems; reactions are grouped by the subsystem or pathway that their identifiers have in BiGG, VMH, KEGG or MetaCyc, so a group may be only a fragment of its pathway.

1. Pyruvate:carbon-dioxide ligase (ADP-forming) (rxn00250), EC 6.4.1.1
   ATP + Pyruvate + H2CO3 <-> ADP + Phosphate + Oxaloacetate + H+  (cytosol)

2. (S)-Malate hydro-lyase (rxn00799), EC 4.2.1.2
   L-Malate <-> H2O + Fumarate  (cytosol)

3. Succinate:ubiquinone oxidoreductase (rxn06109), EC 1.3.5.1
   Succinate + Q <-> Fumarate + QH2  (cytosol)

4. 2-oxoglutarate:ferredoxin oxidoreductase (decarboxylating) (rxn14048), EC 1.2.7.3
   CoA + 2-Oxoglutarate + 2 Oxidizedferredoxin -> CO2 + 2 H+ + Succinyl-CoA + 2 Reducedferredoxin  (cytosol)